MapMan bin: Lipid metabolism > lipid trafficking > peroxisomal fatty acid transporter (PXA1)
Species: Carpinus fangiana
Database: MapMan bin assignment (PLAZA 5.0)
Identifier: 5.8.4
Parent bin: Lipid metabolism > lipid trafficking

Genes assigned to this bin (1):
- Cfa002672
